Organism: Oryza sativa ssp. japonica
Source: MapMan bin assignment (PLAZA 5.0)

Genes assigned to this bin (5):
LOC4334838, LOC4346249, LOC4347723, LOC4350605, LOC4352413

MapMan bin: Lipid metabolism > fatty acid biosynthesis > plastidial fatty acid synthase (ptFAS) system > acyl carrier protein (ptACP)
Identifier: 5.1.4.1
Parent bin: Lipid metabolism > fatty acid biosynthesis > plastidial fatty acid synthase (ptFAS) system
